Organism: Dioscorea dumetorum
Source: MapMan bin assignment (PLAZA 5.0)

Genes assigned to this bin (4):
DDU775G0030, DDU049G0298, DDU550G0036, DDU613G0565

MapMan bin: Phytohormone action > brassinosteroid > perception and signal transduction > receptor complex > receptor protein kinase (BRI/BRL)
Identifier: 11.3.2.1.1
Parent bin: Phytohormone action > brassinosteroid > perception and signal transduction > receptor complex
